Pentose phosphate pathway - Chloracidobacterium sp. MS 40/45
KEGG pathway chlo00030
Organism: Chloracidobacterium sp. MS 40/45 (Prokaryotes > Bacteria > Acidobacteriota > Chloracidobacterium)
Projected from a reference pathway through KEGG orthologs, so not all of it need apply to this organism.
Class: Metabolism > Carbohydrate metabolism

The pentose phosphate pathway is a process of glucose turnover that produces NADPH as reducing equivalents and pentoses as essential parts of nucleotides. There are two different phases in the pathway. One is irreversible oxidative phase in which glucose-6P is converted to ribulose-5P by oxidative decarboxylation, and NADPH is generated. The other is reversible non-oxidative phase in which phosphorylated sugars are interconverted to generate xylulose-5P, ribulose-5P, and ribose-5P. Phosphoribosyl pyrophosphate (PRPP) formed from ribose-5P is an activated compound used in the biosynthesis of histidine and purine/pyrimidine nucleotides. This pathway map also shows the Entner-Doudoroff pathway where 6-P-gluconate is dehydrated and then cleaved into pyruvate and glyceraldehyde-3P.

Pentose phosphate pathway (Pentose phosphate cycle) (module M00004, complete in this genome):
Step 1: beta-D-Glucose 6-phosphate => D-Glucono-1,5-lactone 6-phosphate. beta-D-Glucose 6-phosphate + NADP+ <=> D-Glucono-1,5-lactone 6-phosphate + NADPH + H+ (R02736, EC 1.1.1.363, 1.1.1.49). Catalysed by glucose-6-phosphate 1-dehydrogenase: zwf (J8C02_06305). Alternatively: beta-D-Glucose 6-phosphate + NAD+ <=> D-Glucono-1,5-lactone 6-phosphate + NADH + H+ (R10907, EC 1.1.1.363). Catalysed by glucose-6-phosphate 1-dehydrogenase: zwf.
Step 2: D-Glucono-1,5-lactone 6-phosphate => 6-Phospho-D-gluconate. D-Glucono-1,5-lactone 6-phosphate + H2O <=> 6-Phospho-D-gluconate (R02035, EC 3.1.1.31). Catalysed by 6-phosphogluconolactonase: pgl (J8C02_06315).
Step 3: 6-Phospho-D-gluconate => D-Ribulose 5-phosphate. 6-Phospho-D-gluconate + NADP+ <=> D-Ribulose 5-phosphate + CO2 + NADPH + H+ (R01528, EC 1.1.1.44). Catalysed by 6-phosphogluconate dehydrogenase: gndA (J8C02_06300). Alternatively: 6-Phospho-D-gluconate + NAD+ <=> D-Ribulose 5-phosphate + CO2 + NADH + H+ (R10221, EC 1.1.1.343). Catalysed by 6-phosphogluconate dehydrogenase: gndA.
Step 4: D-Ribulose 5-phosphate <=> D-Xylulose 5-phosphate (R01529, EC 5.1.3.1). Catalysed by ribulose-phosphate 3-epimerase: J8C02_06860.
Step 5: From the product of step 3: D-Ribulose 5-phosphate <=> D-Ribose 5-phosphate. D-Ribose 5-phosphate <=> D-Ribulose 5-phosphate (R01056, EC 5.3.1.6). Catalysed by ribose 5-phosphate isomerase B: rpiB (J8C02_05790).
Step 6: D-Ribose 5-phosphate + D-Xylulose 5-phosphate <=> Sedoheptulose 7-phosphate + D-Glyceraldehyde 3-phosphate. Sedoheptulose 7-phosphate + D-Glyceraldehyde 3-phosphate <=> D-Ribose 5-phosphate + D-Xylulose 5-phosphate (R01641, EC 2.2.1.1). Catalysed by transketolase: tkt (J8C02_06285), tkt (J8C02_06290).
Step 7: Sedoheptulose 7-phosphate + D-Glyceraldehyde 3-phosphate <=> D-Erythrose 4-phosphate + D-Fructose 6-phosphate (R08575, EC 2.2.1.2). Catalysed by transaldolase / glucose-6-phosphate isomerase: J8C02_06295.
Step 8: D-Erythrose 4-phosphate + D-Xylulose 5-phosphate <=> D-Fructose 6-phosphate + D-Glyceraldehyde 3-phosphate. D-Fructose 6-phosphate + D-Glyceraldehyde 3-phosphate <=> D-Erythrose 4-phosphate + D-Xylulose 5-phosphate (R01067, EC 2.2.1.1). Catalysed by transketolase: tkt.
Step 9: D-Fructose 6-phosphate <=> alpha-D-Glucose 6-phosphate. alpha-D-Glucose 6-phosphate <=> D-Fructose 6-phosphate (R13199, EC 5.3.1.9). Catalysed by transaldolase / glucose-6-phosphate isomerase: J8C02_06295.
Step 10: alpha-D-Glucose 6-phosphate <=> beta-D-Glucose 6-phosphate (R02739, EC 5.3.1.9). Catalysed by transaldolase / glucose-6-phosphate isomerase: J8C02_06295.

Further reactions:
* D-Fructose 6-phosphate => D-Fructose 1,6-bisphosphate. ATP + D-Fructose 6-phosphate <=> ADP + D-Fructose 1,6-bisphosphate (R00756, EC 2.7.1.11). Catalysed by 6-phosphofructokinase 1: J8C02_13280; ATP-dependent phosphofructokinase / diphosphate-dependent phosphofructokinase: J8C02_09295.
* D-Fructose 1,6-bisphosphate <=> D-Glyceraldehyde 3-phosphate. D-Fructose 1,6-bisphosphate <=> Glycerone phosphate + D-Glyceraldehyde 3-phosphate (R01068, EC 4.1.2.13). Catalysed by fructose-bisphosphate aldolase, class I: J8C02_08530.
* 2-Dehydro-3-deoxy-6-phospho-D-gluconate <=> D-Glyceraldehyde 3-phosphate + Pyruvate (R05605, EC 4.1.2.14). Catalysed by 2-dehydro-3-deoxyphosphogluconate aldolase / (4S)-4-hydroxy-2-oxoglutarate aldolase: J8C02_02970.
* D-Ribose 5-phosphate <=> 5-Phospho-alpha-D-ribose 1-diphosphate. ATP + D-Ribose 5-phosphate <=> AMP + 5-Phospho-alpha-D-ribose 1-diphosphate (R01049, EC 2.7.6.1). Catalysed by ribose-phosphate pyrophosphokinase: J8C02_08100.
* D-Fructose 6-phosphate <=> D-Fructose 1,6-bisphosphate. Diphosphate + D-Fructose 6-phosphate <=> Orthophosphate + D-Fructose 1,6-bisphosphate (R00764, EC 2.7.1.90). Catalysed by ATP-dependent phosphofructokinase / diphosphate-dependent phosphofructokinase: J8C02_09295.
* D-Fructose 1,6-bisphosphate => D-Fructose 6-phosphate. D-Fructose 1,6-bisphosphate + H2O <=> D-Fructose 6-phosphate + Orthophosphate (R00762, EC 3.1.3.11). Catalysed by fructose-1,6-bisphosphatase I: J8C02_13565; fructose-1,6-bisphosphatase II / sedoheptulose-1,7-bisphosphatase: glpX (J8C02_06025).
* alpha-D-Glucose 6-phosphate <=> beta-D-Fructose 6-phosphate (R02740, EC 5.3.1.9). Catalysed by transaldolase / glucose-6-phosphate isomerase: J8C02_06295.
* D-Gluconic acid => 6-Phospho-D-gluconate. ATP + D-Gluconic acid <=> ADP + 6-Phospho-D-gluconate (R01737, EC 2.7.1.12). Catalysed by gluconokinase: J8C02_05980.
* beta-D-Glucose <=> D-Glucono-1,5-lactone. beta-D-Glucose + NAD+ <=> D-Glucono-1,5-lactone + NADH + H+ (R01520, EC 1.1.1.47). Catalysed by glucose 1-dehydrogenase: J8C02_12575.
* beta-D-Glucose <=> D-Glucono-1,5-lactone. beta-D-Glucose + NADP+ <=> D-Glucono-1,5-lactone + NADPH + H+ (R01521, EC 1.1.1.47). Catalysed by glucose 1-dehydrogenase: J8C02_12575.
* 2-Deoxy-D-ribose 5-phosphate <=> D-Glyceraldehyde 3-phosphate. 2-Deoxy-D-ribose 5-phosphate <=> D-Glyceraldehyde 3-phosphate + Acetaldehyde (R01066, EC 4.1.2.4). Catalysed by deoxyribose-phosphate aldolase: deoC (J8C02_07180).

Modules complete in this genome:
* Pentose phosphate pathway (Pentose phosphate cycle) (M00004)
* PRPP biosynthesis, ribose-5P => PRPP (M00005)
* Pentose phosphate pathway, oxidative phase, glucose-6P => ribulose-5P (M00006)
* Pentose phosphate pathway, non-oxidative phase, fructose-6P => ribose-5P (M00007)
